sucrose biosynthesis II

Organism: Oryza rufipogon
Source: OrufipogonCyc enzyme list, placed on PMN pathways by enzyme name (computationally predicted pathway/genome database)

Identifier: PWY-7238
Synonyms: sucrose biosynthesis II (from starch degradation intermediates); sucrose biosynthesis II (plant cytosol)
Pathway class: Sucrose Biosynthesis
Linked pathways: maltose -> TRANS-RXN-239 -> starch degradation II; D-glucopyranose -> starch degradation II -> glucose [in] => glucose [out]
Expected taxonomic range: Viridiplantae
Evidence in the reference record: experimental
References: PMID 16661543, 17080591, 20696445, 14996213, 23393426, 16640603, 16980562

Summary (from the reference record of this pathway):
General Background Sucrose is an important disaccharide in plants and plays a major role in moving carbon through the plant via the phloem from "source" tissues such as photosynthesizing leaves to "sink" tissues such as roots [PMID 23393426]. In the light, triose phosphate, the product of photosynthetic carbon fixation, is transported from the chloroplast into the cytoplasm where it is transformed to hexose phosphate by enzymes of the gluconeogenesis pathway. These hexoses are then used in sucrose biosynthesis. However, as shown in this pathway, sucrose is also produced from the degradation of starch reserves using maltose and β-D-glucopyranose exported from the chloroplast [PMID 23393426]. About This Pathway During starch breakdown in the chloroplast, maltose and β-D-glucopyranose are liberated through a cascade of different enzymatic reactions. maltose can then be transported to the cytosol via MEX1 while β-D-glucopyranose can be transported by pGlcT. In the cytosol, the maltose is used by DPE2 to attach glucosyl units to the poorly defined class of compounds referred to as Soluble HeteroGlycans (SHG). This liberates one glucose directly, but PHS2 can also liberate the deposited glucose from SHG in the form of α-D-glucopyranose 1-phosphate [PMID 16980562, 23393426, 16640603]. This can then be used in a series of reactions shared with the other sucrose biosynthesis pathway. Namely, α-D-glucopyranose 1-phosphate can be converted to UDP-α-D-glucose and then sucrose via a sucrose 6F-phosphate intermediate. Meanwhile, the β-D-glucopyranose derived from starch degradation can be converted to β-D-glucose 6-phosphate vias the activity of cytosolic hexokinase. This product can also then be funneled toward the production of α-D-glucopyranose 1-phosphate via the activity of a phosphoglucomutase. There is another enzyme that can form sucrose - EC 2.4.1.13, sucrose synthase. However, the name of this latter enzyme is misleading, since it has been shown that under most physiological conditions it catalyzes a sucrose cleavage reaction, and is thus involved in sucrose degradation (see sucrose degradation II (sucrose synthase)).

Steps:
1. a plant soluble heteroglycan + maltose <=> a plant soluble heteroglycan + D-glucopyranose (EC 2.4.1.25; RXN-14354)
   no enzyme is linked to this step in the database
2. D-glucopyranose + ATP => D-glucopyranose 6-phosphate + ADP + H+ (EC 2.7.1.1, 2.7.1.2; GLUCOKIN-RXN)
   enzyme: hexokinase, encoded by ORUFI01G06320, ORUFI07G06340, ORUFI07G12910, ORUFI01G32390, ORUFI01G33540, ORUFI05G06160, ORUFI05G15420, ORUFI05G24650, ORUFI01G46960, ORUFI05G25500, ORUFI08G09500
3. D-glucopyranose 6-phosphate <=> α-D-glucopyranose 1-phosphate (EC 5.4.2.2; PHOSPHOGLUCMUT-RXN)
   enzyme: phosphoglucomutase, encoded by ORUFI10G04850, ORUFI06G15940, ORUFI07G12950, ORUFI03G33060
4. a plant soluble heteroglycan + phosphate => a plant soluble heteroglycan + α-D-glucopyranose 1-phosphate (EC 2.4.1.1; RXN-14353)
   no enzyme is linked to this step in the database
   follows step 1
5. α-D-glucopyranose 1-phosphate + UTP + H+ <=> UDP-α-D-glucose + diphosphate (EC 2.7.7.64, 2.7.7.9; GLUC1PURIDYLTRANS-RXN)
   no enzyme is linked to this step in the database
   follows step 3
6. α-D-glucose 6-phosphate <=> β-D-fructofuranose 6-phosphate (EC 5.3.1.9; PGLUCISOM-RXN)
   enzyme: glucose-6-phosphate isomerase, encoded by ORUFI09G14220, ORUFI06G10150, ORUFI08G20350, ORUFI03G37410
   follows step 2
7. UDP-α-D-glucose + β-D-fructofuranose 6-phosphate => sucrose 6F-phosphate + UDP + H+ (EC 2.4.1.14; SUCROSE-PHOSPHATE-SYNTHASE-RXN)
   enzyme: sucrose phosphate synthase, encoded by ORUFI06G24170, ORUFI11G07950, ORUFI01G45310, ORUFI08G11160, ORUFI02G06520
   follows step 5
8. sucrose 6F-phosphate + H2O => sucrose + phosphate (EC 3.1.3.24; SUCROSE-PHOSPHATASE-RXN)
   enzyme: sucrose phosphate phosphatase, encoded by ORUFI01G17680, ORUFI05G03150, ORUFI05G03550, ORUFI02G03450

Genes (28): ORUFI01G06320, ORUFI07G06340, ORUFI07G12910, ORUFI01G32390, ORUFI01G33540, ORUFI05G06160, ORUFI05G15420, ORUFI05G24650, ORUFI01G46960, ORUFI05G25500, ORUFI08G09500, ORUFI10G04850, ORUFI06G15940, ORUFI07G12950, ORUFI03G33060, ORUFI09G14220, ORUFI06G10150, ORUFI08G20350, ORUFI03G37410, ORUFI06G24170, ORUFI11G07950, ORUFI01G45310, ORUFI08G11160, ORUFI02G06520, ORUFI01G17680, ORUFI05G03150, ORUFI05G03550, ORUFI02G03450
